Organism: Flavobacterium columnare. Proteins placed by automatic annotation (unreviewed entries).

Sub-pathway: GMP from XMP (L-Gln route)
Step 1 of 1: GMP synthase (glutamine-hydrolyzing) (EC 6.3.5.2). Genes: guaA (EH230_04765, A0A2N9PDS7)
  XMP + L-glutamine + ATP + H2O = GMP + L-glutamate + AMP + diphosphate + 2 H(+) [RHEA:11680]

Pathway: GMP biosynthesis (purine metabolism) in Flavobacterium columnare.
